Oxidative Phosphorylation in Pseudomonas hussainii JCM 19513
Subsystem of EMBL GEMs Pseudomonas hussainii JCM 19513, a genome-scale metabolic model of Pseudomonas hussainii JCM 19513. It holds 25 reactions and 44 genes.
The model file names no subsystems; reactions are grouped by the subsystem or pathway that their identifiers have in BiGG, VMH, KEGG or MetaCyc, so a group may be only a fragment of its pathway.

- ADP [cytosol] + Phosphate [cytosol] + 4 H+ [periplasm] → ATP [cytosol] + 3 H+ [cytosol] + H2O [cytosol]. ATP synthase (four protons for one ATP) (periplasm) (EC 3.6.3.14), encoded by WP_067035513.1 and WP_071871534.1 and WP_071871535.1 and WP_071871536.1 and WP_074864264.1 and WP_074864266.1 and WP_074864267.1 and WP_074864269.1.
- 2 H+ [cytosol] + 0.5 O2 [cytosol] + Ubiquinol-8 [cytosol] → H2O [cytosol] + Ubiquinone-8 [cytosol] + 2 H+ [extracellular space]. Cytochrome oxidase bd (ubiquinol-8: 2 protons), encoded by WP_071871548.1 and WP_074864250.1.
- 2 H+ [cytosol] + 0.5 O2 [cytosol] + Ubiquinol-8 [cytosol] → H2O [cytosol] + Ubiquinone-8 [cytosol] + 2 H+ [periplasm]. Cytochrome oxidase bd (ubiquinol-8: 2 protons) (periplasm), encoded by WP_071871548.1 and WP_074864250.1.
- L-Lactate + Ubiquinone-8 → Pyruvate + Ubiquinol-8 in the cytosol. L-Lactate dehydrogenase (ubiquinone) (EC 1.1.2.3), encoded by WP_074869152.1.
- H+ + NADH + Ubiquinone-8 → NAD+ + Ubiquinol-8 in the cytosol. NADH dehydrogenase (ubiquinone-8 ), encoded by WP_074869445.1.
- H+ + NADPH + Ubiquinone-8 → NADP+ + Ubiquinol-8 in the cytosol. NADPH Quinone Reductase (Ubiquinone-8), encoded by WP_071871468.1 or WP_074867576.1.
- 2-Demethylmenaquinone 8 + H+ + NADPH → 2-Demethylmenaquinol 8 + NADP+ in the cytosol. NADPH Quinone Reductase (2-Demethylmenaquinone-8), encoded by WP_074867576.1.
- NAD+ + NADPH → NADH + NADP+ in the cytosol. NAD transhydrogenase (EC 1.6.1.3), encoded by WP_071872596.1 or (WP_074864004.1 and WP_074864006.1).
- 2 H+ [cytosol] + Nitrate [cytosol] + Ubiquinol-8 [cytosol] → H2O [cytosol] + Nitrite [cytosol] + Ubiquinone-8 [cytosol] + 2 H+ [extracellular space]. Nitrate reductase (Ubiquinol-8), encoded by WP_074870328.1 and WP_074870330.1 and WP_074870332.1 and WP_074870334.1.
- 5 H+ + 3 NADH + Nitrite → 2 H2O + 3 NAD+ + Ammonium in the cytosol. Nitrite Reductase (NADH) (EC 1.7.1.4), encoded by WP_071872427.1 and WP_074869774.1.
- 2 H+ [cytosol] + Nitrate [cytosol] + Ubiquinol-8 [cytosol] → H2O [cytosol] + Nitrite [cytosol] + Ubiquinone-8 [cytosol] + 2 H+ [periplasm]. Nitrate reductase (Ubiquinol-8) (periplasm), encoded by WP_074870328.1 and WP_074870330.1 and WP_074870332.1 and WP_074870334.1.
- H+ + NADPH + Ubiquinone → NADP+ + Ubiquinol in the cytosol. QRr, encoded by WP_074870545.1.
- Ubiquinone-8 + Succinate → Fumarate + Ubiquinol-8 in the cytosol. Succinate dehydrogenase (irreversible), encoded by WP_071870342.1 and WP_071870343.1 and WP_071870344.1 and WP_071870345.1.
- NADH [cytosol] + NADP+ [cytosol] + 2 H+ [extracellular space] → 2 H+ [cytosol] + NAD+ [cytosol] + NADPH [cytosol]. NAD(P) transhydrogenase (EC 1.6.1.1), encoded by WP_074864004.1 and WP_074864006.1.
- NADH [cytosol] + NADP+ [cytosol] + 2 H+ [periplasm] → 2 H+ [cytosol] + NAD+ [cytosol] + NADPH [cytosol]. NAD(P) transhydrogenase (periplasm) (EC 1.6.1.1), encoded by WP_074864004.1 and WP_074864006.1.
- H+ + NADPH + Oxidized thioredoxin → NADP+ + Reduced thioredoxin in the cytosol. Thioredoxin reductase (NADPH) (EC 1.8.1.9), encoded by WP_074867737.1 or WP_074868589.1 or WP_074869490.1 or (WP_071873157.1 and WP_074867737.1) or (WP_074867737.1 and WP_074869490.1).
- 2 H+ [cytosol] + 2 Ferricytochrome c [cytosol] + Ubiquinol [cytosol] → 2 H+ [extracellular space] + 2 Ferrocytochrome c C42H53FeN8O6S2 [cytosol] + Ubiquinone [cytosol]. CYO1a, no gene assigned.
- 0.5 O2 + 2 Ferrocytochrome c C42H53FeN8O6S2 → H2O + 2 Ferricytochrome c in the cytosol. CYO1b, encoded by (WP_071870660.1 and WP_071870662.1 and WP_074866268.1 and WP_074866271.1) or (WP_071873336.1 and WP_074865502.1 and WP_074865506.1 and WP_074865509.1).
- 2 H+ [cytosol] + Ubiquinol-8 [cytosol] + 2 Ferricytochrome c [cytosol] → Ubiquinone-8 [cytosol] + 2 H+ [periplasm] + 2 Ferrocytochrome c C42H53FeN8O6S2 [cytosol]. CYO1 KT, encoded by WP_071873070.1 and WP_071873071.1 and WP_074867148.1.
- 2 H+ [cytosol] + Menaquinol 8 [cytosol] + 0.5 O2 [cytosol] → H2O [cytosol] + Menaquinone 8 [cytosol] + 2 H+ [periplasm]. Cytochrome oxidase bd (menaquinol-8: 2 protons) (periplasm), encoded by WP_071871548.1 and WP_074864250.1.
- L-Lactate + Menaquinone 8 → Menaquinol 8 + Pyruvate in the cytosol. L-Lactate dehydrogenase (menaquinone) (EC 1.1.2.3), encoded by WP_074869152.1.
- 2 H+ [cytosol] + Menaquinol 8 [cytosol] + Nitrate [cytosol] → H2O [cytosol] + Menaquinone 8 [cytosol] + Nitrite [cytosol] + 2 H+ [extracellular space]. Nitrate reductase (Menaquinol-8), encoded by WP_074870328.1 and WP_074870330.1 and WP_074870332.1 and WP_074870334.1.
- H+ + Menaquinone 8 + NADH → Menaquinol 8 + NAD+ in the cytosol. NADH dehydrogenase (menaquinone-8 & 0 protons), encoded by WP_074868955.1.
- 2 H+ [cytosol] + Menaquinol 8 [cytosol] + Nitrate [cytosol] → H2O [cytosol] + Menaquinone 8 [cytosol] + Nitrite [cytosol] + 2 H+ [periplasm]. Nitrate reductase (Menaquinol-8) (periplasm), encoded by WP_074870328.1 and WP_074870330.1 and WP_074870332.1 and WP_074870334.1.
- H+ + Menaquinone 8 + NADPH → Menaquinol 8 + NADP+ in the cytosol. NADPH Quinone Reductase (Menaquinone-8), encoded by WP_074867576.1 or WP_074868955.1.

Genes: WP_067035513.1, WP_071871534.1, WP_071871535.1, WP_071871536.1, WP_074864264.1, WP_074864266.1, WP_074864267.1, WP_074864269.1, WP_071870660.1, WP_071870662.1, WP_074866268.1, WP_074866271.1, WP_071873336.1, WP_074865502.1, WP_074865506.1, WP_074865509.1, WP_071873070.1, WP_071873071.1, WP_074867148.1, WP_071871548.1, WP_074864250.1, WP_074869152.1, WP_074868955.1, WP_074869445.1, WP_071871468.1, WP_074867576.1, WP_071872596.1, WP_074864004.1, WP_074864006.1, WP_074870328.1, WP_074870330.1, WP_074870332.1, WP_074870334.1, WP_071872427.1, WP_074869774.1, WP_074870545.1, WP_071870342.1, WP_071870343.1, WP_071870344.1, WP_071870345.1, WP_074867737.1, WP_074868589.1, WP_074869490.1, WP_071873157.1